Organism: Eudyptes chrysocome. Proteins placed by automatic annotation (unreviewed entries).

Sub-pathway: pyridoxine 5'-phosphate from D-erythrose 4-phosphate
Step 3 of 5: phosphoserine transaminase (EC 2.6.1.52). Genes: Psat1 (FQV12_0009217, A0A8J4NRA1)
  O-phospho-L-serine + 2-oxoglutarate = 3-phosphooxypyruvate + L-glutamate [RHEA:14329]

Pathway: pyridoxine 5'-phosphate biosynthesis (cofactor biosynthesis) in Eudyptes chrysocome.
